One subsystem of EMBL GEMs Actinomyces glycerinitolerans, a genome-scale metabolic model of Actinomyces glycerinitolerans: 8 reactions and 5 genes.
The model file names no subsystems; reactions are grouped by the subsystem or pathway that their identifiers have in BiGG, VMH, KEGG or MetaCyc, so a group may be only a fragment of its pathway.

1. Folate reductase, EC 1.5.1.3
   Nicotinamide adenine dinucleotide phosphate - reduced + Folate => 7,8-Dihydrofolate + Nicotinamide adenine dinucleotide phosphate  (cytosol)
   Genes: WP_073328126.1

2. Glycolaldehyde dehydrogenase, EC 1.2.1.21
   Glycolaldehyde + H2O + Nicotinamide adenine dinucleotide => Glycolate + 2 H+ + Nicotinamide adenine dinucleotide - reduced  (cytosol)

3. 2-amino-4-hydroxy-6-hydroxymethyldihydropteridine diphosphokinase
   ATP + 2 Amino 4 hydroxy 6 hydroxymethyl 7 8 dihydropteridine => AMP + H+ + 2 Amino 4 hydroxy 6 hydroxymethyl 7 8 dihydropteridine diphosphate  (cytosol)
   Genes: WP_073330144.1

4. Dihydropteroate synthase, EC 2.5.1.15
   4-Aminobenzoate + 2 Amino 4 hydroxy 6 hydroxymethyl 7 8 dihydropteridine diphosphate => Dihydropteroate + Diphosphate  (cytosol)
   Genes: WP_073330144.1 or WP_083565795.1

5. Methylenetetrahydrofolate dehydrogenase (NADP), EC 1.5.1.5
   5,10-Methylenetetrahydrofolate + Nicotinamide adenine dinucleotide phosphate <=> 5,10-Methenyltetrahydrofolate + Nicotinamide adenine dinucleotide phosphate - reduced  (cytosol)
   Genes: WP_073327451.1

6. Methenyltetrahydrofolate cyclohydrolase, EC 3.5.4.9
   H2O + 5,10-Methenyltetrahydrofolate <=> 10-Formyltetrahydrofolate + H+  (cytosol)
   Genes: WP_073327451.1

7. Formyltetrahydrofolate deformylase, EC 3.5.1.10
   10-Formyltetrahydrofolate + H2O => Formate + H+ + 5,6,7,8-Tetrahydrofolate  (cytosol)
   Genes: WP_073327464.1

8. Methylenetetrahydrofolate dehydrogenase  NAD, EC 1.5.1.15
   5,10-Methylenetetrahydrofolate + Nicotinamide adenine dinucleotide => 5,10-Methenyltetrahydrofolate + Nicotinamide adenine dinucleotide - reduced  (cytosol)
   Genes: WP_073327451.1

Subsystem: Folate Metabolism